Biosynthesis of various plant secondary metabolites - Microbacter sp. GSS18
KEGG pathway mica00999
Organism: Microbacter sp. GSS18 (Prokaryotes > Bacteria > Bacteroidota > Microbacter)
Projected from a reference pathway through KEGG orthologs, so not all of it need apply to this organism.
Class: Metabolism > Biosynthesis of other secondary metabolites

Reactions:
L-Methionine => S-Adenosyl-L-methionine. Orthophosphate + Diphosphate + S-Adenosyl-L-methionine <=> ATP + L-Methionine + H2O (R00177, EC 2.5.1.6). Catalysed by S-adenosylmethionine synthetase: metK (P0L94_05240).
cis-beta-D-Glucosyl-2-hydroxycinnamate => cis-2-Hydroxycinnamate. cis-beta-D-Glucosyl-2-hydroxycinnamate + H2O <=> cis-2-Hydroxycinnamate + D-Glucose (R04998, EC 3.2.1.21). Catalysed by beta-glucosidase: P0L94_11370, P0L94_11465, P0L94_11480, P0L94_11495, P0L94_11500, P0L94_11890, P0L94_18445; beta-glucosidase: P0L94_08275, P0L94_08400, P0L94_12610, P0L94_14875, P0L94_18455.
